Lipoprotein biosynthesis (diacylglyceryl transfer) in Peptoanaerobacter stomatis

Class: Protein modification. Proteins placed by automatic annotation (unreviewed entries).

Member: phosphatidylglycerol--prolipoprotein diacylglyceryl transferase (EC 2.5.1.145). Genes: lgt (HMPREF1143_1548, J5W7W6)
  L-cysteinyl-[prolipoprotein] + a 1,2-diacyl-sn-glycero-3-phospho-(1'-sn-glycerol) = an S-1,2-diacyl-sn-glyceryl-L-cysteinyl-[prolipoprotein] + sn-glycerol 1-phosphate + H(+) [RHEA:56712]
